Fatty acid oxidation in Gemella morbillorum M424
Subsystem of AGORA2 Gemella morbillorum M424, a genome-scale metabolic model of Gemella morbillorum M424, version 2.01. It holds 6 reactions and 1 gene.
Reactions are grouped by the subsystem they have in other AGORA2 strains.

1. acetyl-CoA C-acyltransferase (butanoyl-CoA) (r), EC 2.3.1.16
   Acetyl-CoA + Butanoyl-CoA <-> 3-Oxohexanoyl-CoA + Coenzyme A  (cytoplasm)
   Genes: g.2334.peg.23 or g.2334.peg.23

2. acetyl-CoA C-acyltransferase (hexanoyl-CoA) (r), EC 2.3.1.16
   Acetyl-CoA + Hexanoyl-CoA (n-C6:0CoA) <-> 3-Oxooctanoyl-CoA + Coenzyme A  (cytoplasm)
   Genes: g.2334.peg.23

3. acetyl-CoA C-acyltransferase (octanoyl-CoA) (r), EC 2.3.1.16
   Acetyl-CoA + Octanoyl-CoA (n-C8:0CoA) <-> 3-Oxodecanoyl-CoA + Coenzyme A  (cytoplasm)
   Genes: g.2334.peg.23

4. acetyl-CoA C-acyltransferase (decanoyl-CoA) (r), EC 2.3.1.16
   Acetyl-CoA + Decanoyl-CoA (n-C10:0CoA) <-> 3-Oxododecanoyl-CoA + Coenzyme A  (cytoplasm)
   Genes: g.2334.peg.23

5. acetyl-CoA C-acyltransferase (dodecanoyl-CoA) (r), EC 2.3.1.16
   Acetyl-CoA + Dodecanoyl-CoA (n-C12:0CoA) <-> 3-Oxotetradecanoyl-CoA + Coenzyme A  (cytoplasm)
   Genes: g.2334.peg.23

6. acetyl-CoA C-acyltransferase (tetradecanoyl-CoA) (r), EC 2.3.1.16
   Acetyl-CoA + Tetradecanoyl-CoA (n-C14:0CoA) <-> 3-oxopalmitoyl-CoA(4-) + Coenzyme A  (cytoplasm)
   Genes: g.2334.peg.23